N(7)-methylguanine-tRNA biosynthesis in Paenibacillus nuruki

Class: tRNA modification. Proteins placed by automatic annotation (unreviewed entries).

Member: tRNA (guanine(46)-N(7))-methyltransferase (EC 2.1.1.33). Genes: trmB (PTI45_01821, A0A1E3L6Q4)
  guanosine(46) in tRNA + S-adenosyl-L-methionine = N(7)-methylguanosine(46) in tRNA + S-adenosyl-L-homocysteine [RHEA:42708]
